Phosphate and sulfur in Paenibacillus oryzae 1DrF 4
Subsystem of EMBL GEMs Paenibacillus oryzae 1DrF 4, a genome-scale metabolic model of Paenibacillus oryzae 1DrF 4. It holds 8 reactions and 3 genes.
The model file names no subsystems; reactions are grouped by the subsystem or pathway that their identifiers have in BiGG, VMH, KEGG or MetaCyc, so a group may be only a fragment of its pathway.

1. FMN dependent monooxygenase  ethanesulfonate (FDMO1)
   O2 + Ethanesulfonate + Flavin mononucleotide reduced -> Acetaldehyde + FMN + H+ + H2O + Sulfite  (cytosol)
   Genes: WP_068686702.1

2. Sulfite reductase  NADPH2 (SULR_1), EC 1.8.1.2
   4 H+ + 3 NADPH + Sulfite -> 3 H2O + Hydrogen sulfide + 3 NADP+  (cytosol)
   Genes: WP_068682576.1 or WP_068682578.1

3. FmnRD dependent monooxygenase  methanesulfonate (FDMO_1)
   Methanesulfonate + O2 + Flavin mononucleotide reduced -> Formaldehyde + FMN + H+ + H2O + Sulfite  (cytosol)
   Genes: WP_068686702.1

4. FMN dependent monooxygenase  butanesulfonate (FDMO2_1)
   O2 + Butanesulfonate + Flavin mononucleotide reduced -> Butanal + FMN + H+ + H2O + Sulfite  (cytosol)
   Genes: WP_068686702.1

5. FMN dependent monooxygenase  hexanesulfonate (FDMO3_1)
   O2 + Flavin mononucleotide reduced + Hexanesulfonate -> FMN + H+ + H2O + Sulfite + Hexanal  (cytosol)
   Genes: WP_068686702.1

6. FMN dependent monooxygenase  taurine (FDMO4_1)
   O2 + Taurine + Flavin mononucleotide reduced -> FMN + H+ + H2O + Sulfite + Aminoacetaldehyde  (cytosol)
   Genes: WP_068686702.1

7. FMN dependent monooxygenase  sulfoacetate (FDMO5_1)
   O2 + Flavin mononucleotide reduced + Sulfoacetate -> FMN + Glyoxylate + H+ + H2O + Sulfite  (cytosol)
   Genes: WP_068686702.1

8. FMN dependent monooxygenase  isethionate (FDMO6_1)
   O2 + Flavin mononucleotide reduced + Isethionate -> FMN + Glycolaldehyde + H+ + H2O + Sulfite  (cytosol)
   Genes: WP_068686702.1

Genes: WP_068686702.1, WP_068682576.1, WP_068682578.1